Pathway: Ascorbate and aldarate metabolism - Comamonas piscis
KEGG pathway cpis00053
Organism: Comamonas piscis (Prokaryotes > Bacteria > Betaproteobacteria > Comamonas)
Genes are placed on KEGG's reference pathway by orthology. The organism may not use every step.
Only part of this genome's gene assignments is listed here.
Class: Metabolism > Carbohydrate metabolism

[Reactions]
- UDP-glucuronate <=> UDP-D-galacturonate (R01385, EC 5.1.3.6). Catalysed by UDP-glucuronate 4-epimerase: HS961_05585.
- 5-Dehydro-4-deoxy-D-glucarate <=> 2,5-Dioxopentanoate. 5-Dehydro-4-deoxy-D-glucarate <=> 2,5-Dioxopentanoate + H2O + CO2 (R02279, EC 4.2.1.41). Catalysed by 5-dehydro-4-deoxyglucarate dehydratase: kdgD (HS961_23380).
- D-Galactarate <=> 5-Dehydro-4-deoxy-D-glucarate. D-Galactarate <=> 5-Dehydro-4-deoxy-D-glucarate + H2O (R05608, EC 4.2.1.42). Catalysed by galactarate dehydratase: garD (HS961_23320).

[Modules complete in this genome]
- UDP-GlcA/GalA biosynthesis, UDP-Glc => UDP-GlcA => UDP-GalA (M00999)
